Organism: Beta vulgaris subsp. vulgaris
Source: MapMan bin assignment (MapMan store resource 534)

Genes assigned to this bin (1):
- bv9_219500_ygtq

MapMan bin: Lipid metabolism > glycerolipid metabolism > phosphatidylcholine biosynthesis > phosphatidylcholine:diacylglycerol cholinephosphotransferase (PDCT)
Identifier: 5.2.5.7
Parent bin: Lipid metabolism > glycerolipid metabolism > phosphatidylcholine biosynthesis
